Malonyl-CoA biosynthesis in Medicago truncatula

Class: Lipid metabolism. Proteins placed by automatic annotation (unreviewed entries).

Sub-pathway: malonyl-CoA from acetyl-CoA
Step 1 of 1: biotin carboxylase (EC 6.3.4.14). Genes: MTR_8g101330 (G7LIV6)
  N(6)-biotinyl-L-lysyl-[protein] + hydrogencarbonate + ATP = N(6)-carboxybiotinyl-L-lysyl-[protein] + ADP + phosphate + H(+) [RHEA:13501]
Step 1 of 1: biotin carboxylase (EC 6.3.4.14); acetyl-CoA carboxylase (EC 6.4.1.2). Genes: MTR_3g073860 (G8A394)
  N(6)-biotinyl-L-lysyl-[protein] + hydrogencarbonate + ATP = N(6)-carboxybiotinyl-L-lysyl-[protein] + ADP + phosphate + H(+) [RHEA:13501]
  hydrogencarbonate + acetyl-CoA + ATP = malonyl-CoA + ADP + phosphate + H(+) [RHEA:11308]
Step 1 of 1: acetyl-CoA carboxytransferase (EC 2.1.3.15). Genes: accD (S4SZQ7), MTR_7g066870 (A0A072U0F2)
  N(6)-carboxybiotinyl-L-lysyl-[protein] + acetyl-CoA = N(6)-biotinyl-L-lysyl-[protein] + malonyl-CoA [RHEA:54728]

Not placed at a step:
Other members. Genes: A0ACM8R3Z3
